L-histidine biosynthesis in Acidothermus cellulolyticus 11B

Class: Amino-acid biosynthesis. Proteins placed by automatic annotation (unreviewed entries).

Sub-pathway: L-histidine from 5-phospho-alpha-D-ribose 1-diphosphate
Step 1 of 9: ATP phosphoribosyltransferase (EC 2.4.2.17). Genes: hisG (Acel_1270, A0LUD2)
  1-(5-phospho-beta-D-ribosyl)-ATP + diphosphate = 5-phospho-alpha-D-ribose 1-diphosphate + ATP [RHEA:18473]
Step 5 of 9: imidazole glycerol-phosphate synthase (EC 4.3.2.10). Genes: hisF (Acel_1069, A0LTT1)
  5-[(5-phospho-1-deoxy-D-ribulos-1-ylimino)methylamino]-1-(5-phospho-beta-D-ribosyl)imidazole-4-carboxamide + L-glutamine = D-erythro-1-(imidazol-4-yl)glycerol 3-phosphate + 5-amino-1-(5-phospho-beta-D-ribosyl)imidazole-4-carboxamide + L-glutamate + H(+) [RHEA:24793]
Step 5 of 9: imidazole glycerol-phosphate synthase (EC 4.3.2.10); glutaminase (EC 3.5.1.2). Genes: Acel_1061 (A0LTS4)
  5-[(5-phospho-1-deoxy-D-ribulos-1-ylimino)methylamino]-1-(5-phospho-beta-D-ribosyl)imidazole-4-carboxamide + L-glutamine = D-erythro-1-(imidazol-4-yl)glycerol 3-phosphate + 5-amino-1-(5-phospho-beta-D-ribosyl)imidazole-4-carboxamide + L-glutamate + H(+) [RHEA:24793]
  L-glutamine + H2O = L-glutamate + NH4(+) [RHEA:15889]
Step 7 of 9: histidinol-phosphate transaminase (EC 2.6.1.9). Genes: hisC (Acel_1059, A0LTS2)
  L-histidinol phosphate + 2-oxoglutarate = 3-(imidazol-4-yl)-2-oxopropyl phosphate + L-glutamate [RHEA:23744]
Step 9 of 9: histidinol dehydrogenase (EC 1.1.1.23). Genes: hisD (Acel_1058, A0LTS1)
  L-histidinol + 2 NAD(+) + H2O = L-histidine + 2 NADH + 3 H(+) [RHEA:20641]
